Valine, leucine and isoleucine degradation - Niallia sp. Man26
KEGG pathway nil00280
Organism: Niallia sp. Man26 (Prokaryotes > Bacteria > Bacilli > Niallia)
Derived from the reference map by orthology, which does not show that the pathway is active here.
Only part of this genome's gene assignments is listed here.
Class: Metabolism > Amino acid metabolism

Reactions:
  Enzyme N6-(dihydrolipoyl)lysine => Enzyme N6-(lipoyl)lysine. Enzyme N6-(dihydrolipoyl)lysine + NAD+ <=> Enzyme N6-(lipoyl)lysine + NADH + H+ (R07618, EC 1.8.1.4). Catalysed by dihydrolipoyl dehydrogenase: lpdA (L8T27_006430), lpdA (L8T27_010395), lpdA (L8T27_012975).
  2-Methyl-3-oxopropanoate => Propanoyl-CoA. 2-Methyl-3-oxopropanoate + CoA + NAD+ <=> Propanoyl-CoA + CO2 + NADH + H+ (R00922, EC 1.2.1.27). Catalysed by malonate-semialdehyde dehydrogenase (acetylating) / methylmalonate-semialdehyde dehydrogenase: iolA (L8T27_005150).
